Organism: Chlamydomonas reinhardtii
Source: MapMan bin assignment (MapMan 3, JGI v5.5)

Subgroup 1 (3):
CHLRE_17g705700v5, CHLRE_03g146527v5, CHLRE_17g705850v5

MapMan bin: amino acid metabolism > synthesis > glutamate family > proline > delta 1-pyrroline-5-carboxylate synthetase;amino acid metabolism > synthesis
Parent bin: amino acid metabolism > synthesis > glutamate family > proline > delta 1-pyrroline-5-carboxylate synthetase;amino acid metabolism
Child terms with annotated genes: amino acid metabolism > synthesis > glutamate family > proline > delta 1-pyrroline-5-carboxylate synthetase;amino acid metabolism > synthesis > glutamate family (3)
